A KEGG organism pathway
Organism: Anguilla anguilla (European eel) (Eukaryotes > Animals > Fishes > other Teleostei)
Projected from a reference pathway through KEGG orthologs, so not all of it need apply to this organism.

## Reaction sequence 1 (genes listed for only part of it)
1) Heparan sulfate <=> (GlcA)2 (GlcN)1 (GlcNAc)1 (LIdoA)1 (S)4. Heparan sulfate + H2O <=> Heparan sulfate + G13034 (R07811, EC 3.2.1.166, 3.2.1.-). Catalysed by heparanase: hpse (118212115); heparanase 2: hpse2 (118218311).
2) (GlcA)2 (GlcN)1 (GlcNAc)1 (LIdoA)1 (S)4 => (GlcA)2 (GlcN)1 (GlcNAc)1 (LIdoA)1 (S)3. G13034 + H2O <=> G13035 + Sulfate (R07812, EC 3.1.6.13). Catalysed by iduronate 2-sulfatase: ids (118223704).
3) (GlcA)2 (GlcN)1 (GlcNAc)1 (LIdoA)1 (S)3 => (GlcA)2 (GlcN)1 (GlcNAc)1 (S)3. G13035 + H2O <=> G13036 + L-Iduronic acid (R07813, EC 3.2.1.76). Catalysed by L-iduronidase: idua (118206864).
4) (GlcA)2 (GlcN)1 (GlcNAc)1 (S)3 => (GlcA)2 (GlcN)1 (GlcNAc)1 (S)2. G13036 + H2O <=> G13037 + Sulfate (R07814, EC 3.10.1.1). Catalysed by N-sulfoglucosamine sulfohydrolase: sgsh (118221422).
5) (GlcA)2 (GlcN)1 (GlcNAc)1 (S)2 => (GlcA)2 (GlcNAc)2 (S)2. Acetyl-CoA + G13037 <=> CoA + G13038 (R07815, EC 2.3.1.78). Catalysed by heparan-alpha-glucosaminide N-acetyltransferase: si:dkey-192p21.6 (118217947), hgsnat (118227356).
6) (GlcA)2 (GlcNAc)2 (S)2 => (GlcA)2 (GlcNAc)1 (S)2. G13038 + H2O <=> G13039 + N-Acetyl-D-glucosamine (R07816, EC 3.2.1.50). Catalysed by alpha-N-acetylglucosaminidase: naglu (118220693).
7) (GlcA)2 (GlcNAc)1 (S)2 => (GlcA)2 (GlcNAc)1 (S)1. Reaction R07817. No gene is listed for this step.
8) (GlcA)2 (GlcNAc)1 (S)1 => (GlcA)1 (GlcNAc)1 (S)1. G13040 + H2O <=> G09660 + D-Glucuronate (R07818, EC 3.2.1.31). Catalysed by beta-glucuronidase: gusb (118235632).
9) (GlcA)1 (GlcNAc)1 (S)1 => (GlcA)1 (GlcNAc)1. Reaction R07819. No gene is listed for this step.

## Reaction sequence 2 (genes listed for only part of it)
1) Dermatan sulfate => (GalNAc)2 (GlcA)1 (LIdoA)1 (S)3. Reaction R07820. No gene is listed for this step.
2) (GalNAc)2 (GlcA)1 (LIdoA)1 (S)3 => (GalNAc)2 (GlcA)1 (LIdoA)1 (S)2. G13041 + H2O <=> G13042 + Sulfate (R07821, EC 3.1.6.13). Catalysed by iduronate 2-sulfatase: ids.
3) (GalNAc)2 (GlcA)1 (LIdoA)1 (S)2 => (GalNAc)2 (GlcA)1 (S)2. G13042 + H2O <=> G12336 + L-Iduronic acid (R07822, EC 3.2.1.76). Catalysed by L-iduronidase: idua.
4) (GalNAc)2 (GlcA)1 (S)2 => (GalNAc)2 (GlcA)1 (S)1. G12336 + H2O <=> G13043 + Sulfate (R07823, EC 3.1.6.12). Catalysed by arylsulfatase B: arsb (118213303).
5) (GalNAc)2 (GlcA)1 (S)1 => DWA-2. G13043 + H2O <=> DWA-2 + N-Acetylgalactosamine (R07824, EC 3.2.1.35). Catalysed by hyaluronoglucosaminidase: si:dkey-72l14.3 (118207978), hyal2a (118208324), hyal3 (118208389), hyal1 (118208668), hyal2b (118211859), hyal4 (118231418), hyal6 (118231471), 118231864, 118232068, spam1 (118232069).

## Reaction sequence 3 (genes listed for only part of it)
1) Keratan sulfate => (Gal)2 (GlcNAc)2 (S)3. Reaction R07805. No gene is listed for this step.
2) (Gal)2 (GlcNAc)2 (S)3 => (Gal)2 (GlcNAc)2 (S)2. G01945 + H2O <=> G01977 + Sulfate (R07806, EC 3.1.6.4). Catalysed by N-acetylgalactosamine-6-sulfatase: galns (118227539).
3) (Gal)2 (GlcNAc)2 (S)2 => (Gal)1 (GlcNAc)2 (S)2. G01977 + H2O <=> G13073 + D-Galactose (R07807, EC 3.2.1.23). Catalysed by beta-galactosidase: glb1 (118227611).
4) (Gal)1 (GlcNAc)2 (S)2 => (Gal)1 (GlcNAc)2 (S)1. Reaction R07808. No gene is listed for this step.
5) (Gal)1 (GlcNAc)2 (S)1 => (Gal)1 (GlcNAc)1 (S)1. G13074 + H2O <=> G01391 + N-Acetyl-D-glucosamine (R07809, EC 3.2.1.52). Catalysed by hexosaminidase: hexb (118212132), 118215567, 118227057.
Alternative to steps 4-5: (Gal)1 (GlcNAc)2 (S)2 => (Gal)1 (GlcNAc)1 (S)1. G13073 + H2O <=> G01391 + N-Acetyl-D-glucosamine 6-sulfate (R07810, EC 3.2.1.52). Catalysed by hexosaminidase: hexb, 118215567, 118227057.

## Further reactions
(GalNAc)2 (GlcA)1 (S)2 => DWA-2. G12336 + H2O <=> DWA-2 + N-Acetylgalactosamine 4-sulfate (R07825, EC 3.2.1.35). Catalysed by hyaluronoglucosaminidase: si:dkey-72l14.3, hyal2a, hyal3, hyal1, hyal2b, hyal4, hyal6, 118231864, 118232068, spam1.
Hyaluronic acid => (GlcA)2 (GlcNAc)2. Hyaluronic acid + H2O <=> Hyaluronic acid + G00526 (R10905, EC 3.2.1.35). Catalysed by hyaluronoglucosaminidase: si:dkey-72l14.3, hyal2a, hyal3, hyal1, hyal2b, hyal4, hyal6, 118231864, 118232068, spam1.
(GlcA)2 (GlcNAc)2 => (GlcA)1 (GlcNAc)2. G00526 + H2O <=> G00711 + D-Glucuronate (R10830, EC 3.2.1.31). Catalysed by beta-glucuronidase: gusb.

The pathway described above: Glycosaminoglycan degradation - Anguilla anguilla (European eel)
KEGG pathway aang00531
Class: Metabolism > Glycan biosynthesis and metabolism

## Modules complete in this genome
Dermatan sulfate degradation (M00076)
Chondroitin sulfate degradation (M00077)
Heparan sulfate degradation (M00078)
Keratan sulfate degradation (M00079)
